alkane oxidation

Organism: Zea mays CML333
Source: MaizeGDB_E2P2_CML333 E2P2 pathway table (computationally predicted pathway/genome database)

Identifier: PWY-2724
Synonyms: fatty acid ω-oxidation; alkane oxidation
Pathway class: Fatty Acid Degradation
Evidence in the reference record: experimental
References: PMID 10660617

Summary (from the reference record of this pathway):
Industrial important yeasts, such as Candida cloacae and Candida tropicalis, are capable of utilizing alkanes and long chain fatty acids as sole carbon sources for growth. Alkanes and long chain fatty acids are firstly metabolized through omega-oxidation. The methyl group at the end of the molecule (the omega carbon) is firstly oxidized to a hydroxyl group, then to an oxo group, and finally to a carboxyl group. The long chain dicarboxylates derived from omega-oxidation then enter the beta-oxidation pathway for further degradation. In Candida cloacae and Candida tropicalis, the oxidation of the omega-hydroxy group of the intermediate omega-alcohol, or omega-hydroxy fatty acid, is catalyzed by an alcohol oxidase. This differs from what is known of omega oxidation in other species including animals and certain alkane-, or fatty acid-, utilizing bacteria. In those organisms, the conversion is catalyzed by an alcohol dehydrogenase. The finding of the potential Arabidopsis homologous of the yeast alcohol oxidase suggests that plants may also operate such an omega oxidation pathway. Confirmation of the hypothesis awaits the functional characterization of the homologous and the identification of other enzymes involved in the pathway. The role of the pathway in plants is probably in wax biosynthesis, rather than in fatty acid degradation.

Reactions in order:
1. an alkane + dioxygen + a reduced [NADPH-hemoprotein reductase] => a long-chain fatty alcohol + an oxidized [NADPH-hemoprotein reductase] + H2O (EC 1.14.14; RXN-4443)
   no enzyme is linked to this step in the database
2. a long-chain fatty alcohol + dioxygen => a fatty aldehyde + hydrogen peroxide (EC 1.1.3.20; RXN-4444)
   enzyme: long-chain-alcohol oxidase, encoded by Zm00026ab045920, Zm00026ab045950, Zm00026ab186470
3. a fatty aldehyde + NAD+ + H2O => a fatty acid + NADH + 2 H+ (EC 1.2.1.3; RXN-4142)
   enzyme: aldehyde dehydrogenase (NAD(+)), encoded by Zm00026ab191920, Zm00026ab334580, Zm00026ab383080
4. a fatty acid + dioxygen + NADPH + H+ => an ω-hydroxy fatty acid + NADP+ + H2O (EC 1.14.13; RXN-4464)
   no enzyme is linked to this step in the database
5. an ω-hydroxy fatty acid + dioxygen => an ω-oxo fatty acid + hydrogen peroxide (EC 1.1.3; RXN-4465)
   no enzyme is linked to this step in the database
6. an ω-oxo fatty acid + H2O + NAD+ => an α,ω-dicarboxylate + NADH + 2 H+ (EC 1.2.1; RXN-4466)
   no enzyme is linked to this step in the database

Genes (6): Zm00026ab045920, Zm00026ab045950, Zm00026ab186470, Zm00026ab191920, Zm00026ab334580, Zm00026ab383080
